One subsystem of EMBL GEMs Micromonospora siamensis DSM 45097, a genome-scale metabolic model of Micromonospora siamensis DSM 45097: 6 reactions and 7 genes.
The model file names no subsystems; reactions are grouped by the subsystem or pathway that their identifiers have in BiGG, VMH, KEGG or MetaCyc, so a group may be only a fragment of its pathway.

1. Malic enzyme (NAD), EC 1.1.1.39
   L-Malate + NAD+ → CO2 + NADH + Pyruvate  (cytosol)
   Genes: WP_088973008.1

2. Malic enzyme (NADP), EC 1.1.1.40
   L-Malate + NADP+ → CO2 + NADPH + Pyruvate  (cytosol)
   Genes: WP_088970429.1 or WP_088973008.1

3. Inorganic diphosphatase, EC 3.6.1.1
   H2O + Diphosphate → H+ + 2 Phosphate  (cytosol)
   Genes: WP_088968804.1 or WP_088969832.1 or WP_088969838.1

4. Inorganic triphosphatase, EC 3.6.1.25
   H2O + Inorganic triphosphate → H+ + Phosphate + Diphosphate  (cytosol)
   Genes: WP_088969838.1

5. Phosphoenolpyruvate carboxylase, EC 4.1.1.31
   CO2 + H2O + Phosphoenolpyruvate → H+ + Oxaloacetate + Phosphate  (cytosol)
   Genes: WP_088969825.1

6. Phosphoenolpyruvate carboxykinase, EC 4.1.1.49
   ATP + Oxaloacetate → ADP + CO2 + Phosphoenolpyruvate  (cytosol)
   Genes: WP_088969801.1

Subsystem: Anaplerotic Reactions